Organism: Capronia epimyces CBS 606.96. Proteins placed by automatic annotation (unreviewed entries).

Sub-pathway: 4-aminobenzoate from chorismate
Step 1 of 2: aminodeoxychorismate synthase (EC 2.6.1.85). Genes: A1O3_04582 (W9YEC1)
  chorismate + L-glutamine = 4-amino-4-deoxychorismate + L-glutamate [RHEA:11672]

Sub-pathway: 7,8-dihydrofolate from 2-amino-4-hydroxy-6-hydroxymethyl-7,8-dihydropteridine diphosphate and 4-aminobenzoate
Step 1 of 2: dihydropteroate synthase (EC 2.5.1.15); 2-amino-4-hydroxy-6-hydroxymethyldihydropteridine diphosphokinase (EC 2.7.6.3); dihydroneopterin aldolase (EC 4.1.2.25). Genes: A1O3_07297 (W9YFD1)
  (7,8-dihydropterin-6-yl)methyl diphosphate + 4-aminobenzoate = 7,8-dihydropteroate + diphosphate [RHEA:19949]
  6-hydroxymethyl-7,8-dihydropterin + ATP = (7,8-dihydropterin-6-yl)methyl diphosphate + AMP + H(+) [RHEA:11412]
  7,8-dihydroneopterin = 6-hydroxymethyl-7,8-dihydropterin + glycolaldehyde [RHEA:10540]

Not placed at a step:
Other members. Genes: A1O3_01622 (W9YUX7)

Pathway: tetrahydrofolate biosynthesis (cofactor biosynthesis) in Capronia epimyces CBS 606.96.
